ecModel_batch (Yeast-Species-GEMs, ec_Schizosaccharomyces_pombe_GEM): Reactions with no subsystem (part 3 of 17)
Organism: Schizosaccharomyces pombe
3522 reactions and 790 genes.

- ethanol [cytoplasm] -> ethanol [extracellular]. ethanol transport, no gene assigned.
- ethanol [extracellular] -> ethanol [cytoplasm]. ethanol transport (reversible), no gene assigned.
- ethanol [cytoplasm] -> ethanol [mitochondrion]. ethanol transport, mitochondrial, no gene assigned.
- ethanol [mitochondrion] -> ethanol [cytoplasm]. ethanol transport, mitochondrial (reversible), no gene assigned.
- heme o + NADH + oxygen -> H2O + heme a + NAD in the mitochondrion. heme O monooxygenase (EC 1.18.1.6), encoded by COX15.
- heme a [mitochondrion] -> heme a [cytoplasm]. heme a transport, no gene assigned.
- heme a [cytoplasm] -> heme a [mitochondrion]. heme a transport (reversible), no gene assigned.
- kynurenic acid -> quinaldic acid in the cytoplasm. spontaneous kynurenic acid to quinaldic acid, no gene assigned.
- 2-amino-3-carboxymuconate-6-semialdehyde -> H2O + quinolinate in the cytoplasm. spontaneous 2-amino-3-carboxymuconate-6-semialdehyde to quinolinate, no gene assigned.
- quinolinate [cytoplasm] -> quinolinate [mitochondrion]. quinolinate transport, no gene assigned.
- quinolinate [mitochondrion] -> quinolinate [cytoplasm]. quinolinate transport (reversible), no gene assigned.
- trans-3,cis-5-dodecadienoyl-CoA -> trans-2,trans-4-dodecadienoyl-CoA in the peroxisome. delta(3,5)-delta(2,4)-dienoyl-CoA isomerase (trans-3,cis-5-dodecadienoyl-CoA) (EC 5.3.3.-), encoded by DCI1.
- trans-3,cis-5-tetradecadienoyl-CoA -> trans-2,trans-4-tetradecadienoyl-CoA in the peroxisome. delta(3,5)-delta(2,4)-dienoyl-CoA isomerase (trans-3,cis-5-tetradecadienoyl-CoA) (EC 5.3.3.-), encoded by DCI1.
- gamma-aminobutyrate [extracellular] + H+ [extracellular] -> gamma-aminobutyrate [cytoplasm] + H+ [cytoplasm]. 4-aminobutyrate transport, encoded by UGA4 or PUT4.
- 5-aminolevulinate [extracellular] + H+ [extracellular] -> 5-aminolevulinate [cytoplasm] + H+ [cytoplasm]. 5-aminolevulinate transport, encoded by UGA4.
- 5-aminolevulinate [cytoplasm] -> 5-aminolevulinate [mitochondrion]. 5-aminolevulinate transport, no gene assigned.
- 5-aminolevulinate [mitochondrion] -> 5-aminolevulinate [cytoplasm]. 5-aminolevulinate transport (reversible), no gene assigned.
- adenine [extracellular] + H+ [extracellular] -> adenine [cytoplasm] + H+ [cytoplasm]. adenine transport, encoded by FCY2 or FCY21.
- adenine [cytoplasm] -> adenine [mitochondrion]. adenine transport, no gene assigned.
- adenine [mitochondrion] -> adenine [cytoplasm]. adenine transport (reversible), no gene assigned.
- ADP [cytoplasm] + ATP [mitochondrion] -> ADP [mitochondrion] + ATP [cytoplasm]. ADP/ATP transporter, encoded by PET9 or AAC3.
- allantoate [extracellular] -> allantoate [cytoplasm]. allantoate uniport, encoded by DAL5.
- allantoin [extracellular] -> allantoin [cytoplasm]. allantoin uniport, encoded by DAL4.
- ammonium [extracellular] -> ammonium [cytoplasm]. ammonia transport, encoded by MEP1 or MEP2 or MEP3.
- biotin [extracellular] + H+ [extracellular] -> biotin [cytoplasm] + H+ [cytoplasm]. biotin uptake, encoded by VHT1.
- coenzyme A [cytoplasm] -> coenzyme A [mitochondrion]. coenzyme A transport, encoded by LEU5.
- cytosine [extracellular] + H+ [extracellular] -> cytosine [cytoplasm] + H+ [cytoplasm]. cytosine transport, encoded by FCY2 or FCY21.
- FADH2 [mitochondrion] -> FADH2 [cytoplasm]. fadH2 transport, encoded by FLX1.
- glutathione [extracellular] -> glutathione [cytoplasm]. glutathione transport, encoded by OPT1.
- ATP [cytoplasm] + glutathione [cytoplasm] + H2O [cytoplasm] -> ADP [cytoplasm] + glutathione [vacuole] + H+ [cytoplasm] + phosphate [cytoplasm]. reduced glutathione via ABC system, encoded by YCF1.
- glutathione [vacuole] -> glutathione [cytoplasm]. glutathione transport (reversible), encoded by YCF1 or BPT1.
- glutathione [cytoplasm] -> glutathione [vacuole]. glutathione transport, encoded by YCF1 or BPT1.
- glutathione + RX -> HX + R-S-glutathione in the cytoplasm. Glutathione S-transferase 1 (EC 2.5.1.18) (GST-I), encoded by GTO3 or ECM4.
- HX + R-S-glutathione -> glutathione + RX in the cytoplasm. Glutathione S-transferase 1 (EC 2.5.1.18) (GST-I) (reversible), encoded by GTO3 or ECM4.
- 2 glutathione + dehydroascorbate -> glutathione disulfide + ascorbate in the cytoplasm. glutathione:dehydroascorbate oxidoreductase (EC 2.5.1.18, 1.8.5.1), encoded by ECM4.
- glutathione disulfide + ascorbate -> 2 glutathione + dehydroascorbate in the cytoplasm. glutathione:dehydroascorbate oxidoreductase (reversible) (EC 2.5.1.18, 1.8.5.1), encoded by ECM4.
- glutathione [cytoplasm] -> glutathione [endoplasmic reticulum]. glutathione transport, no gene assigned.
- glutathione [endoplasmic reticulum] -> glutathione [cytoplasm]. glutathione transport (reversible), no gene assigned.
- glutathione + 1.1111e-07 prot_P87305 -> L-cysteinylglycine + 5-oxo-L-proline in the cytoplasm. Glutathione-specific gamma-glutamylcyclotransferase (Gamma-GCG) (EC 4.3.2.-) (No1), encoded by GCG1.
- ATP + 2 H2O + 5-oxo-L-proline -> ADP + H+ + L-glutamate + phosphate in the cytoplasm. 5-oxo-L-proline amidohydrolase (ATP-hydrolysing) (EC 3.5.2.9), encoded by OXP1.
- RX [endoplasmic reticulum] + glutathione [endoplasmic reticulum] + 0.0010522 prot_Q9P6M1 [cytoplasm] -> HX [endoplasmic reticulum] + R-S-glutathione [endoplasmic reticulum]. Glutathione S-transferase 1 (EC 2.5.1.18) (GST-I) (No1), encoded by GTT1.
- HX [endoplasmic reticulum] + R-S-glutathione [endoplasmic reticulum] + 0.0010522 prot_Q9P6M1 [cytoplasm] -> RX [endoplasmic reticulum] + glutathione [endoplasmic reticulum]. Glutathione S-transferase 1 (EC 2.5.1.18) (GST-I) (reversible) (No1), encoded by GTT1.
- glycogen [cytoplasm] -> glycogen [vacuole]. glycogen vacuolar 'transport' via autophagy, no gene assigned.
- GDP [mitochondrion] + GTP [cytoplasm] + H+ [cytoplasm] -> GDP [cytoplasm] + GTP [mitochondrion] + H+ [mitochondrion]. GTP/GDP translocase, encoded by GGC1.
- H+ [extracellular] + myo-inositol [extracellular] -> H+ [cytoplasm] + myo-inositol [cytoplasm]. inositol transport, encoded by ITR1 or ITR2.
- myo-inositol [cytoplasm] -> myo-inositol [endoplasmic reticulum membrane]. myo-inositol transport, cytoplasm-ER membrane, no gene assigned.
- myo-inositol [endoplasmic reticulum membrane] -> myo-inositol [cytoplasm]. myo-inositol transport, cytoplasm-ER membrane (reversible), no gene assigned.
- D-galactose + myo-inositol + 2.1735e-07 prot_Q9URZ0 -> H2O + alpha-D-galactosyl-(1->3)-1D-myo-inositol in the cytoplasm. "3-O-alpha-D-Galactosyl-1D-myo-inositol galactohydrolase;1-alpha-D-Galactosyl-myo-inositol galactohydrolase" (reversible) (No1), encoded by AGAL_SCHPO.
- H2O + alpha-D-galactosyl-(1->3)-1D-myo-inositol + 2.1735e-07 prot_Q9URZ0 -> D-galactose + myo-inositol in the cytoplasm. "3-O-alpha-D-Galactosyl-1D-myo-inositol galactohydrolase;1-alpha-D-Galactosyl-myo-inositol galactohydrolase" (No1), encoded by AGAL_SCHPO.
- NAD [cytoplasm] -> NAD [mitochondrion]. NAD transport, encoded by YEA6 or YIA6.
- dAMP [mitochondrion] + NAD [cytoplasm] -> dAMP [cytoplasm] + NAD [mitochondrion]. NAD transport, encoded by YIA6.
- AMP [mitochondrion] + NAD [cytoplasm] -> AMP [cytoplasm] + NAD [mitochondrion]. NAD transport, encoded by YIA6.
- dGMP [mitochondrion] + NAD [cytoplasm] -> dGMP [cytoplasm] + NAD [mitochondrion]. NAD transport, encoded by YIA6.
- H+ [extracellular] + phosphate [extracellular] -> H+ [cytoplasm] + phosphate [cytoplasm]. phosphate transport, encoded by PHO87 or PHO90 or PHO84 or PHO91.
- H+ [cytoplasm] + phosphate [cytoplasm] -> H+ [mitochondrion] + phosphate [mitochondrion]. phosphate transport, encoded by PIC2.
- H+ [extracellular] + S-adenosyl-L-methionine [extracellular] -> H+ [cytoplasm] + S-adenosyl-L-methionine [cytoplasm]. S-adenosyl-L-methionine transport, encoded by SAM3.
- H+ [extracellular] + S-methyl-L-methionine [extracellular] -> H+ [cytoplasm] + S-methyl-L-methionine [cytoplasm]. S-methylmethionine permease, encoded by MMP1.
- H+ [extracellular] + sodium [cytoplasm] -> H+ [cytoplasm] + sodium [extracellular]. sodium proton antiporter, encoded by NHX1 or NHA1.
- sulphate [extracellular] -> sulphate [cytoplasm]. sulfate uniport, encoded by SUL1 or SUL2.
- H+ [extracellular] + thiamine [extracellular] -> H+ [cytoplasm] + thiamine [cytoplasm]. thiamine transport, encoded by THI7 or NRT1.
- H2O + thiamine -> 4-amino-5-hydroxymethyl-2-methylpyrimidine + 5-(2-hydroxyethyl)-4-methylthiazole + H+ in the cytoplasm. thiaminase, no gene assigned.
- UDP-D-galactose [cytoplasm] -> UDP-D-galactose [Golgi]. UDPgalactose transport, encoded by HUT1.
- H+ [extracellular] + uracil [extracellular] -> H+ [cytoplasm] + uracil [cytoplasm]. uracil transport, encoded by FUR4.
- H+ [extracellular] + uridine [extracellular] -> H+ [cytoplasm] + uridine [cytoplasm]. uridine transport, encoded by FUI1.
- FMN [mitochondrion] + H+ [cytoplasm] + UMP [mitochondrion] + UTP [cytoplasm] -> FMN [cytoplasm] + H+ [mitochondrion] + UMP [cytoplasm] + UTP [mitochondrion]. UTP transport, encoded by RIM2.
- UMP [cytoplasm] -> UMP [nucleus]. UMP transport, no gene assigned.
- UMP [nucleus] -> UMP [cytoplasm]. UMP transport (reversible), no gene assigned.
- 0.0511055 AMP + 0.0496612 CMP + 0.0511055 GMP + 0.0665483 UMP -> RNA in the cytoplasm. RNA pseudoreaction, no gene assigned.
- UMP [cytoplasm] -> UMP [Golgi]. UMP transport, no gene assigned.
- UMP [Golgi] -> UMP [cytoplasm]. UMP transport (reversible), no gene assigned.
- UMP [cytoplasm] -> UMP [endoplasmic reticulum]. UMP transport, no gene assigned.
- UMP [endoplasmic reticulum] -> UMP [cytoplasm]. UMP transport (reversible), no gene assigned.
- UMP [cytoplasm] -> UMP [extracellular]. UMP transport (reversible), no gene assigned.
- UMP [extracellular] -> UMP [cytoplasm]. UMP transport, no gene assigned.
- N-Acetyl-D-glucosaminyldiphosphodolichol [endoplasmic reticulum] + UMP [endoplasmic reticulum] + 0.00011871 prot_P42881 [cytoplasm] -> dolichyl phosphate [endoplasmic reticulum] + UDP-N-acetyl-alpha-D-glucosamine [endoplasmic reticulum]. UDP-N-acetyl-D-glucosamine:dolichyl-phosphate N-acetyl-D-glucosamine phosphotransferase (reversible) (No1), encoded by ALG7.
- dolichyl phosphate [endoplasmic reticulum] -> dolichyl phosphate [cytoplasm]. dolichol phosphate transport (reversible), no gene assigned.
- dolichyl phosphate [cytoplasm] -> dolichyl phosphate [endoplasmic reticulum]. dolichol phosphate transport, no gene assigned.
- dolichyl phosphate [endoplasmic reticulum] + UDP-N-acetyl-alpha-D-glucosamine [endoplasmic reticulum] + 0.00011871 prot_P42881 [cytoplasm] -> N-Acetyl-D-glucosaminyldiphosphodolichol [endoplasmic reticulum] + UMP [endoplasmic reticulum]. UDP-N-acetyl-D-glucosamine:dolichyl-phosphate N-acetyl-D-glucosamine phosphotransferase (No1), encoded by ALG7.
- UDP-N-acetyl-alpha-D-glucosamine [endoplasmic reticulum] + N-Acetyl-D-glucosaminyldiphosphodolichol [endoplasmic reticulum] + 5.848e-07 prot_O14190 [cytoplasm] + 5.848e-07 prot_O14199 [cytoplasm] -> H+ [endoplasmic reticulum] + UDP [endoplasmic reticulum] + N,N'-Chitobiosyldiphosphodolichol [endoplasmic reticulum]. UDP-N-acetylglucosamine transferase subunit ALG14 (Asparagine-linked glycosylation protein 14) (No1), encoded by ALG14 and ALG13.
- H+ [endoplasmic reticulum] + UDP [endoplasmic reticulum] + N,N'-Chitobiosyldiphosphodolichol [endoplasmic reticulum] + 0.00018519 prot_O14190 [cytoplasm] + 0.00018519 prot_O14199 [cytoplasm] -> UDP-N-acetyl-alpha-D-glucosamine [endoplasmic reticulum] + N-Acetyl-D-glucosaminyldiphosphodolichol [endoplasmic reticulum]. UDP-N-acetylglucosamine transferase subunit ALG14 (Asparagine-linked glycosylation protein 14) (reversible) (No1), encoded by ALG14 and ALG13.
- UDP-N-acetyl-alpha-D-glucosamine [endoplasmic reticulum] -> UDP-N-acetyl-alpha-D-glucosamine [Golgi]. UDP-N-acetylglucosamine transporter YEA4, encoded by YEA4.
- UDP-N-acetyl-alpha-D-glucosamine [Golgi] -> UDP-N-acetyl-alpha-D-glucosamine [endoplasmic reticulum]. UDP-N-acetylglucosamine transporter YEA4 (reversible), encoded by YEA4.
- UDP-N-acetyl-alpha-D-glucosamine [Golgi] -> UDP-N-acetyl-alpha-D-glucosamine [cytoplasm]. UDP-N-acetyl-alpha-D-glucosamine transport (reversible), no gene assigned.
- UDP-N-acetyl-alpha-D-glucosamine [cytoplasm] -> UDP-N-acetyl-alpha-D-glucosamine [Golgi]. UDP-N-acetyl-alpha-D-glucosamine transport, no gene assigned.
- dolichyl phosphate [endoplasmic reticulum] + UDP-D-glucose [endoplasmic reticulum] + 5.848e-07 prot_O60061 [cytoplasm] -> UDP [endoplasmic reticulum] + Dolichyl beta-D-glucosyl phosphate [endoplasmic reticulum]. UDPglucose:dolichyl-phosphate beta-D-glucosyltransferase (No1), encoded by ALG5.
- Dolichyl beta-D-glucosyl phosphate [endoplasmic reticulum] + G10599 [endoplasmic reticulum] + 5.848e-07 prot_Q10254 [cytoplasm] -> dolichyl phosphate [endoplasmic reticulum] + H+ [endoplasmic reticulum] + G00008 [endoplasmic reticulum]. dolichyl beta-D-glucosyl phosphate:D-Glc-alpha-(1->3)-D-Glc-alpha-(1->3)-D-Man-alpha-(1->2)-D-Man-alpha-(1->2)-D-Man-alpha-(1->3)-[D-Man-alpha-(1->2)-D-Man-alpha-(1->3)-[D-Man-alpha-(1->2)-D-Man-alpha-(1->6)]-D-Man-alpha-(1->6)]-D-Man-beta-(1->4)-D-GlcNAc-beta-(1->4)-D-GlcNAc-diphosphodolichol alpha-1,2-glucosyltransferase (No1), encoded by DIE2.
- dolichyl phosphate [endoplasmic reticulum] + H+ [endoplasmic reticulum] + G00008 [endoplasmic reticulum] + 5.848e-07 prot_Q10254 [cytoplasm] -> Dolichyl beta-D-glucosyl phosphate [endoplasmic reticulum] + G10599 [endoplasmic reticulum]. dolichyl beta-D-glucosyl phosphate:D-Glc-alpha-(1->3)-D-Glc-alpha-(1->3)-D-Man-alpha-(1->2)-D-Man-alpha-(1->2)-D-Man-alpha-(1->3)-[D-Man-alpha-(1->2)-D-Man-alpha-(1->3)-[D-Man-alpha-(1->2)-D-Man-alpha-(1->6)]-D-Man-alpha-(1->6)]-D-Man-beta-(1->4)-D-GlcNAc-beta-(1->4)-D-GlcNAc-diphosphodolichol alpha-1,2-glucosyltransferase (reversible) (No1), encoded by DIE2.
- Dolichyl beta-D-glucosyl phosphate [endoplasmic reticulum] + G00007 [endoplasmic reticulum] + 5.848e-07 prot_O43053 [cytoplasm] -> dolichyl phosphate [endoplasmic reticulum] + H+ [endoplasmic reticulum] + G10598 [endoplasmic reticulum]. dolichyl beta-D-glucosyl phosphate:D-Man-alpha-(1->2)-D-Man-alpha-(1->2)-D-Man-alpha-(1->3)-[D-Man-alpha-(1->2)-D-Man-alpha-(1->3)-[D-Man-alpha-(1->2)-D-Man-alpha-(1->6)]-D-Man-alpha-(1->6)]-D-Man-beta-(1->4)-D-GlcNAc-beta-(1->4)-D-GlcNAc-diphosphodolichol alpha-1,3-glucosyltransferase (No1), encoded by ALG6.
- dolichyl phosphate [endoplasmic reticulum] + H+ [endoplasmic reticulum] + G10596 [endoplasmic reticulum] + 5.848e-07 prot_Q9P7Q9 [cytoplasm] -> dolichyl D-mannosyl phosphate [endoplasmic reticulum] + G10595 [endoplasmic reticulum]. Alpha-1,2-mannosyltransferase ALG9 (EC 2.4.1.259) (EC 2.4.1.261) (Asparagine-linked glycosylation protein 9) (Dol-P-Man:Man(6)GlcNAc(2)-PP-Dol alpha-1,2-mannosyltransferase) (Dol-P-Man:Man(8)GlcNAc(2)-PP-Dol alpha-1,2-mannosyltransferase) (reversible) (No1), encoded by ALG9.
- dolichyl D-mannosyl phosphate [endoplasmic reticulum] + G10595 [endoplasmic reticulum] + 5.848e-07 prot_Q9P7Q9 [cytoplasm] -> dolichyl phosphate [endoplasmic reticulum] + H+ [endoplasmic reticulum] + G10596 [endoplasmic reticulum]. Alpha-1,2-mannosyltransferase ALG9 (EC 2.4.1.259) (EC 2.4.1.261) (Asparagine-linked glycosylation protein 9) (Dol-P-Man:Man(6)GlcNAc(2)-PP-Dol alpha-1,2-mannosyltransferase) (Dol-P-Man:Man(8)GlcNAc(2)-PP-Dol alpha-1,2-mannosyltransferase) (No1), encoded by ALG9.
- dolichyl phosphate [endoplasmic reticulum] + G00007 [endoplasmic reticulum] + 5.848e-07 prot_Q9P7Q9 [cytoplasm] -> dolichyl D-mannosyl phosphate [endoplasmic reticulum] + G10597 [endoplasmic reticulum]. Alpha-1,2-mannosyltransferase ALG9 (EC 2.4.1.259) (EC 2.4.1.261) (Asparagine-linked glycosylation protein 9) (Dol-P-Man:Man(6)GlcNAc(2)-PP-Dol alpha-1,2-mannosyltransferase) (Dol-P-Man:Man(8)GlcNAc(2)-PP-Dol alpha-1,2-mannosyltransferase) (reversible) (No1), encoded by ALG9.
- dolichyl D-mannosyl phosphate [endoplasmic reticulum] + G10597 [endoplasmic reticulum] + 5.848e-07 prot_Q9P7Q9 [cytoplasm] -> dolichyl phosphate [endoplasmic reticulum] + G00007 [endoplasmic reticulum]. Alpha-1,2-mannosyltransferase ALG9 (EC 2.4.1.259) (EC 2.4.1.261) (Asparagine-linked glycosylation protein 9) (Dol-P-Man:Man(6)GlcNAc(2)-PP-Dol alpha-1,2-mannosyltransferase) (Dol-P-Man:Man(8)GlcNAc(2)-PP-Dol alpha-1,2-mannosyltransferase) (No1), encoded by ALG9.
- dolichyl phosphate [endoplasmic reticulum] + G10597 [endoplasmic reticulum] + 5.848e-07 prot_Q9USD4 [cytoplasm] -> dolichyl D-mannosyl phosphate [endoplasmic reticulum] + G10596 [endoplasmic reticulum]. Dol-P-Man:Man(7)GlcNAc(2)-PP-Dol alpha-1,6-mannosyltransferase (EC 2.4.1.260) (Asparagine-linked glycosylation protein 12) (Dolichyl-P-Man:Man(7)GlcNAc(2)-PP-dolichyl-alpha-1,6-mannosyltransferase) (Extracellular mutant protein 39) (Mannosyltransferase ALG12) (reversible) (No1), encoded by ALG12.
- dolichyl D-mannosyl phosphate [endoplasmic reticulum] + G10596 [endoplasmic reticulum] + 5.848e-07 prot_Q9USD4 [cytoplasm] -> dolichyl phosphate [endoplasmic reticulum] + G10597 [endoplasmic reticulum]. Dol-P-Man:Man(7)GlcNAc(2)-PP-Dol alpha-1,6-mannosyltransferase (EC 2.4.1.260) (Asparagine-linked glycosylation protein 12) (Dolichyl-P-Man:Man(7)GlcNAc(2)-PP-dolichyl-alpha-1,6-mannosyltransferase) (Extracellular mutant protein 39) (Mannosyltransferase ALG12) (No1), encoded by ALG12.
- dolichyl phosphate [endoplasmic reticulum] + H+ [endoplasmic reticulum] + G10598 [endoplasmic reticulum] + 5.848e-07 prot_O43053 [cytoplasm] -> Dolichyl beta-D-glucosyl phosphate [endoplasmic reticulum] + G00007 [endoplasmic reticulum]. dolichyl beta-D-glucosyl phosphate:D-Man-alpha-(1->2)-D-Man-alpha-(1->2)-D-Man-alpha-(1->3)-[D-Man-alpha-(1->2)-D-Man-alpha-(1->3)-[D-Man-alpha-(1->2)-D-Man-alpha-(1->6)]-D-Man-alpha-(1->6)]-D-Man-beta-(1->4)-D-GlcNAc-beta-(1->4)-D-GlcNAc-diphosphodolichol alpha-1,3-glucosyltransferase (reversible) (No1), encoded by ALG6.
- Dolichyl beta-D-glucosyl phosphate [endoplasmic reticulum] + G10598 [endoplasmic reticulum] + 5.848e-07 prot_Q10479 [cytoplasm] -> dolichyl phosphate [endoplasmic reticulum] + H+ [endoplasmic reticulum] + G10599 [endoplasmic reticulum]. dolichyl beta-D-glucosyl phosphate:D-Glc-alpha-(1->3)-D-Man-alpha-(1->2)-D-Man-alpha-(1->2)-D-Man-alpha-(1->3)-[D-Man-alpha-(1->2)-D-Man-alpha-(1->3)-[D-Man-alpha-(1->2)-D-Man-alpha-(1->6)]-D-Man-alpha-(1->6)]-D-Man-beta-(1->4)-D-GlcNAc-beta-(1->4)-D-GlcNAc-diphosphodolichol alpha-1,3-glucosyltransferase (No1), encoded by ALG8.
- dolichyl phosphate [endoplasmic reticulum] + H+ [endoplasmic reticulum] + G10599 [endoplasmic reticulum] + 5.848e-07 prot_Q10479 [cytoplasm] -> Dolichyl beta-D-glucosyl phosphate [endoplasmic reticulum] + G10598 [endoplasmic reticulum]. dolichyl beta-D-glucosyl phosphate:D-Glc-alpha-(1->3)-D-Man-alpha-(1->2)-D-Man-alpha-(1->2)-D-Man-alpha-(1->3)-[D-Man-alpha-(1->2)-D-Man-alpha-(1->3)-[D-Man-alpha-(1->2)-D-Man-alpha-(1->6)]-D-Man-alpha-(1->6)]-D-Man-beta-(1->4)-D-GlcNAc-beta-(1->4)-D-GlcNAc-diphosphodolichol alpha-1,3-glucosyltransferase (reversible) (No1), encoded by ALG8.
- UDP [endoplasmic reticulum] + Dolichyl beta-D-glucosyl phosphate [endoplasmic reticulum] + 0.00018519 prot_O60061 [cytoplasm] -> dolichyl phosphate [endoplasmic reticulum] + UDP-D-glucose [endoplasmic reticulum]. UDPglucose:dolichyl-phosphate beta-D-glucosyltransferase (reversible) (No1), encoded by ALG5.
- dolichyl phosphate [endoplasmic reticulum] + H+ [endoplasmic reticulum] + G00140 [endoplasmic reticulum] + 5.848e-07 prot_Q09837 [cytoplasm] -> dolichyl D-mannosyl phosphate [endoplasmic reticulum] + G00149 [endoplasmic reticulum]. GPI mannosyltransferase 4 (EC 2.4.1.-) (GPI mannosyltransferase IV) (GPI-MT-IV) (reversible) (No1), encoded by SMP3.
- dolichyl D-mannosyl phosphate [endoplasmic reticulum] + G00149 [endoplasmic reticulum] + 5.848e-07 prot_Q09837 [cytoplasm] -> dolichyl phosphate [endoplasmic reticulum] + H+ [endoplasmic reticulum] + G00140 [endoplasmic reticulum]. GPI mannosyltransferase 4 (EC 2.4.1.-) (GPI mannosyltransferase IV) (GPI-MT-IV) (No1), encoded by SMP3.
- UDP-D-glucose [endoplasmic reticulum] -> UDP-D-glucose [cytoplasm]. UDP-D-glucose transport (reversible), no gene assigned.
- UDP-D-glucose [cytoplasm] -> (1->6)-beta-D-glucan [cell envelope] + H+ [cytoplasm] + UDP [cytoplasm]. 1,6-beta-glucan synthase, encoded by SKN1 or KRE6.
- 0.550567 (1->3)-beta-D-glucan [cell envelope] + 0.183954 (1->6)-beta-D-glucan [cell envelope] + 0.265837 glycogen [cytoplasm] + 0.522929 mannan [cytoplasm] + 0.101708 trehalose [cytoplasm] -> carbohydrate [cytoplasm]. carbohydrate pseudoreaction, no gene assigned.
- UDP-D-glucose [cytoplasm] -> UDP-D-glucose [endoplasmic reticulum]. UDP-D-glucose transport, no gene assigned.
- UDP-D-glucose -> H2O + UDP-4-dehydro-6-deoxy-alpha-D-glucose in the cytoplasm. UDP-glucose 4,6-hydro-lyase (UDP-4-dehydro-6-deoxy-D-glucose-forming) (EC 4.2.1.76), encoded by YHEB_SCHPO.
- Protein asparagine [endoplasmic reticulum] + G00008 [endoplasmic reticulum] + 0.024172 prot_O94335 [cytoplasm] -> H+ [endoplasmic reticulum] + Dolichyl diphosphate [endoplasmic reticulum] + G00009 [endoplasmic reticulum]. Dolichyl-diphosphooligosaccharide--protein glycosyltransferase subunit STT3 (Oligosaccharyl transferase subunit STT3) (EC 2.4.99.18) (No1), encoded by STT3.
- H+ [endoplasmic reticulum] + Dolichyl diphosphate [endoplasmic reticulum] + G00009 [endoplasmic reticulum] + 0.024172 prot_O94335 [cytoplasm] -> Protein asparagine [endoplasmic reticulum] + G00008 [endoplasmic reticulum]. Dolichyl-diphosphooligosaccharide--protein glycosyltransferase subunit STT3 (Oligosaccharyl transferase subunit STT3) (EC 2.4.99.18) (reversible) (No1), encoded by STT3.
- H2O [endoplasmic reticulum] + G00009 [endoplasmic reticulum] + 1.8218e-08 prot_O14255 [cytoplasm] -> G00171 [endoplasmic reticulum] + D-glucose [endoplasmic reticulum]. Mannosyl-oligosaccharide glucosidase (EC 3.2.1.106) (Processing A-glucosidase I) (Glucosidase I) (No1), encoded by CWH41.
- H2O [endoplasmic reticulum] + G00171 [endoplasmic reticulum] + 2.3721e-07 prot_Q9US55 [cytoplasm] -> D-glucose [endoplasmic reticulum] + G00010 [endoplasmic reticulum]. Glucosidase 2 subunit alpha (EC 3.2.1.84) (Alpha-glucosidase II subunit alpha) (Glucosidase II subunit alpha) (Reversal of TOR2 lethality protein 2) (No1), encoded by ROT2.
- D-glucose [endoplasmic reticulum] + G00010 [endoplasmic reticulum] + 2.3721e-07 prot_Q9US55 [cytoplasm] -> H2O [endoplasmic reticulum] + G00171 [endoplasmic reticulum]. Glucosidase 2 subunit alpha (EC 3.2.1.84) (Alpha-glucosidase II subunit alpha) (Glucosidase II subunit alpha) (Reversal of TOR2 lethality protein 2) (reversible) (No1), encoded by ROT2.
- G00171 [endoplasmic reticulum] + D-glucose [endoplasmic reticulum] + 1.8218e-08 prot_O14255 [cytoplasm] -> H2O [endoplasmic reticulum] + G00009 [endoplasmic reticulum]. Mannosyl-oligosaccharide glucosidase (EC 3.2.1.106) (Processing A-glucosidase I) (Glucosidase I) (reversible) (No1), encoded by CWH41.
- D-glucose [endoplasmic reticulum] + G00011 [endoplasmic reticulum] + 2.3721e-07 prot_Q9US55 [cytoplasm] -> H2O [endoplasmic reticulum] + G00010 [endoplasmic reticulum]. Glucosidase 2 subunit alpha (EC 3.2.1.84) (Alpha-glucosidase II subunit alpha) (Glucosidase II subunit alpha) (Reversal of TOR2 lethality protein 2) (reversible) (No1), encoded by ROT2.
- H2O [endoplasmic reticulum] + G00010 [endoplasmic reticulum] + 2.3721e-07 prot_Q9US55 [cytoplasm] -> D-glucose [endoplasmic reticulum] + G00011 [endoplasmic reticulum]. Glucosidase 2 subunit alpha (EC 3.2.1.84) (Alpha-glucosidase II subunit alpha) (Glucosidase II subunit alpha) (Reversal of TOR2 lethality protein 2) (No1), encoded by ROT2.
- 4 H2O [endoplasmic reticulum] + G00011 [endoplasmic reticulum] + 7.5075e-05 prot_Q9P7C3 [cytoplasm] -> G00012 [endoplasmic reticulum] + 4 D-mannose [endoplasmic reticulum]. Endoplasmic reticulum mannosyl-oligosaccharide 1,2-alpha-mannosidase (EC 3.2.1.113) (ER alpha-1,2-mannosidase) (Man(9)-alpha-mannosidase) (No1), encoded by MNS1.
- G00012 [endoplasmic reticulum] + 4 D-mannose [endoplasmic reticulum] + 7.5075e-05 prot_Q9P7C3 [cytoplasm] -> 4 H2O [endoplasmic reticulum] + G00011 [endoplasmic reticulum]. Endoplasmic reticulum mannosyl-oligosaccharide 1,2-alpha-mannosidase (EC 3.2.1.113) (ER alpha-1,2-mannosidase) (Man(9)-alpha-mannosidase) (reversible) (No1), encoded by MNS1.
- H2O [endoplasmic reticulum] + G00011 [endoplasmic reticulum] + 7.5075e-05 prot_Q9P7C3 [cytoplasm] -> G10694 [endoplasmic reticulum] + D-mannose [endoplasmic reticulum]. alpha 1,2-mannosyloligosaccharide alpha-D-mannohydrolase (No1), encoded by MNS1.
- GDP-alpha-D-mannose [endoplasmic reticulum] + G10694 [endoplasmic reticulum] + 5.848e-07 prot_Q9UTR6 [cytoplasm] -> H+ [endoplasmic reticulum] + GDP [endoplasmic reticulum] + G01813 [endoplasmic reticulum]. Initiation-specific alpha-1,6-mannosyltransferase (EC 2.4.1.232) (Outer chain elongation protein 1) (No1), encoded by OCH1.
- H+ [endoplasmic reticulum] + GDP [endoplasmic reticulum] + G01813 [endoplasmic reticulum] + 0.0001634 prot_Q9UTR6 [cytoplasm] -> GDP-alpha-D-mannose [endoplasmic reticulum] + G10694 [endoplasmic reticulum]. Initiation-specific alpha-1,6-mannosyltransferase (EC 2.4.1.232) (Outer chain elongation protein 1) (reversible) (No1), encoded by OCH1.
- GDP-alpha-D-mannose [endoplasmic reticulum] + G00003 [endoplasmic reticulum] + 5.848e-07 prot_Q96WW6 [cytoplasm] -> H+ [endoplasmic reticulum] + GDP [endoplasmic reticulum] + G00004 [endoplasmic reticulum]. Alpha-1,3/1,6-mannosyltransferase ALG2 (EC 2.4.1.132) (EC 2.4.1.257) (Asparagine-linked glycosylation protein 2) (GDP-Man:Man(1)GlcNAc(2)-PP-Dol alpha-1,3-mannosyltransferase) (GDP-Man:Man(1)GlcNAc(2)-PP-dolichol mannosyltransferase) (GDP-Man:Man(2)GlcNAc(2)-PP-Dol alpha-1,6-mannosyltransferase) (No1), encoded by ALG2.
- GDP-alpha-D-mannose [endoplasmic reticulum] + G00004 [endoplasmic reticulum] + 5.848e-07 prot_Q96WW6 [cytoplasm] -> H+ [endoplasmic reticulum] + GDP [endoplasmic reticulum] + G00005 [endoplasmic reticulum]. GDP-D-mannose:D-Man-alpha-(1->3)-D-Man-beta-(1->4)-D-GlcNAc-beta-(1->4)-D-GlcNAc-diphosphodolichol alpha-6-mannosyltransferase (No1), encoded by ALG2.
- 2 GDP-alpha-D-mannose [endoplasmic reticulum] + G00005 [endoplasmic reticulum] + 5.848e-07 prot_O74878 [cytoplasm] -> 2 H+ [endoplasmic reticulum] + 2 GDP [endoplasmic reticulum] + G10526 [endoplasmic reticulum]. GDP-mannose:glycolipid 1,2-alpha-D-mannosyltransferase (No1), encoded by ALG11.
- 2 GDP-alpha-D-mannose [endoplasmic reticulum] + G10526 [endoplasmic reticulum] + 5.848e-07 prot_O74878 [cytoplasm] -> 2 H+ [endoplasmic reticulum] + 2 GDP [endoplasmic reticulum] + G00006 [endoplasmic reticulum]. GDP-mannose:glycolipid 1,2-alpha-D-mannosyltransferase (No1), encoded by ALG11.
- 2 H+ [endoplasmic reticulum] + 2 GDP [endoplasmic reticulum] + G00006 [endoplasmic reticulum] + 0.0003268 prot_O74878 [cytoplasm] -> 2 GDP-alpha-D-mannose [endoplasmic reticulum] + G10526 [endoplasmic reticulum]. GDP-mannose:glycolipid 1,2-alpha-D-mannosyltransferase (reversible) (No1), encoded by ALG11.
- 2 H+ [endoplasmic reticulum] + 2 GDP [endoplasmic reticulum] + G10526 [endoplasmic reticulum] + 0.0003268 prot_O74878 [cytoplasm] -> 2 GDP-alpha-D-mannose [endoplasmic reticulum] + G00005 [endoplasmic reticulum]. GDP-mannose:glycolipid 1,2-alpha-D-mannosyltransferase (reversible) (No1), encoded by ALG11.
- H+ [endoplasmic reticulum] + GDP [endoplasmic reticulum] + G00005 [endoplasmic reticulum] + 0.0001634 prot_Q96WW6 [cytoplasm] -> GDP-alpha-D-mannose [endoplasmic reticulum] + G00004 [endoplasmic reticulum]. GDP-D-mannose:D-Man-alpha-(1->3)-D-Man-beta-(1->4)-D-GlcNAc-beta-(1->4)-D-GlcNAc-diphosphodolichol alpha-6-mannosyltransferase (reversible) (No1), encoded by ALG2.
- H+ [endoplasmic reticulum] + GDP [endoplasmic reticulum] + G00004 [endoplasmic reticulum] + 0.0001634 prot_Q96WW6 [cytoplasm] -> GDP-alpha-D-mannose [endoplasmic reticulum] + G00003 [endoplasmic reticulum]. Alpha-1,3/1,6-mannosyltransferase ALG2 (EC 2.4.1.132) (EC 2.4.1.257) (Asparagine-linked glycosylation protein 2) (GDP-Man:Man(1)GlcNAc(2)-PP-Dol alpha-1,3-mannosyltransferase) (GDP-Man:Man(1)GlcNAc(2)-PP-dolichol mannosyltransferase) (GDP-Man:Man(2)GlcNAc(2)-PP-Dol alpha-1,6-mannosyltransferase) (reversible) (No1), encoded by ALG2.
- G10694 [endoplasmic reticulum] + D-mannose [endoplasmic reticulum] + 7.5075e-05 prot_Q9P7C3 [cytoplasm] -> H2O [endoplasmic reticulum] + G00011 [endoplasmic reticulum]. alpha 1,2-mannosyloligosaccharide alpha-D-mannohydrolase (reversible) (No1), encoded by MNS1.
- 2 H+ [cytoplasm] + UMP [mitochondrion] + UTP [cytoplasm] -> 2 H+ [mitochondrion] + UMP [cytoplasm] + UTP [mitochondrion]. UTP/UMP antiport, encoded by RIM2.
- 5'-phosphoribosyl-5-aminoimidazole + 2 H+ -> 4-amino-5-hydroxymethyl-2-methylpyrimidine + glycolaldehyde + phosphate in the cytoplasm. 4-amino-5-hydroxymethyl-2-methylpyrimidine synthetase, encoded by THI5.
- AMP + H2O -> adenosine + phosphate in the cytoplasm. 5'-nucleotidase (AMP), no gene assigned.
- O-acetylcarnitine [peroxisome] -> O-acetylcarnitine [cytoplasm]. acetylcarnitine transport, no gene assigned.
- ADP [cytoplasm] -> ADP [nucleus]. ADP transport, no gene assigned.
- ADP [cytoplasm] -> ADP [endoplasmic reticulum]. ADP transport, no gene assigned.
- AMP [nucleus] -> AMP [cytoplasm]. AMP transport, no gene assigned.
- ATP [cytoplasm] -> ATP [nucleus]. ATP diffusion, no gene assigned.
- ATP [cytoplasm] -> ATP [endoplasmic reticulum]. ATP transport, no gene assigned.
- carbon dioxide + H2O -> bicarbonate + H+ in the mitochondrion. bicarbonate formation, no gene assigned.
- bicarbonate + H+ -> carbon dioxide + H2O in the mitochondrion. bicarbonate formation (reversible), no gene assigned.
- carbon dioxide + H2O -> bicarbonate + H+ in the nucleus. bicarbonate formation, no gene assigned.
- bicarbonate + H+ -> carbon dioxide + H2O in the nucleus. bicarbonate formation (reversible), no gene assigned.
- bicarbonate [nucleus] -> bicarbonate [cytoplasm]. bicarbonate transport (reversible), no gene assigned.
- bicarbonate [cytoplasm] -> bicarbonate [nucleus]. bicarbonate transport, no gene assigned.
- ATP + bicarbonate + L-threonine + 1.3617e-06 prot_O94530 -> diphosphate + H2O + L-Threonylcarbamoyladenylate in the cytoplasm. ATP:L-threonyl,bicarbonate adenylyltransferase (No1), encoded by SUA5.
- bicarbonate + H+ + 1.382e-10 prot_O94255 -> carbon dioxide + H2O in the cytoplasm. bicarbonate formation (reversible) (No1), encoded by NCE103.
- carbon dioxide + H2O -> bicarbonate + H+ in the extracellular. bicarbonate formation, no gene assigned.
- bicarbonate + H+ -> carbon dioxide + H2O in the extracellular. bicarbonate formation (reversible), no gene assigned.
- (R)-carnitine [cytoplasm] -> (R)-carnitine [peroxisome]. carnitine transport, no gene assigned.
- (R)-carnitine [cytoplasm] + O-acetylcarnitine [peroxisome] -> (R)-carnitine [peroxisome] + O-acetylcarnitine [cytoplasm]. carnitine-acetylcarnitine carrier, no gene assigned.
- chorismate -> 4-hydroxybenzoate + pyruvate in the cytoplasm. chorismate pyruvate lyase, no gene assigned.
- CMP + H2O -> cytosine + ribose-5-phosphate in the cytoplasm. CMP nucleosidase, no gene assigned.
- carbon dioxide [cytoplasm] -> carbon dioxide [endoplasmic reticulum]. CO2 transport, no gene assigned.
- carbon dioxide [nucleus] -> carbon dioxide [cytoplasm]. CO2 transport, no gene assigned.
- carbon dioxide [cytoplasm] -> carbon dioxide [peroxisome]. CO2 transport, no gene assigned.
- carbon dioxide [cytoplasm] -> carbon dioxide [mitochondrion]. CO2 transport, no gene assigned.
- carbon dioxide [cytoplasm] -> carbon dioxide [extracellular]. CO2 transport, no gene assigned.
- coenzyme A [cytoplasm] -> coenzyme A [endoplasmic reticulum]. coenzyme A transport, no gene assigned.
- coenzyme A [cytoplasm] -> coenzyme A [nucleus]. coenzyme A transport, no gene assigned.
- coenzyme A [peroxisome] -> coenzyme A [cytoplasm]. coenzyme A transport, no gene assigned.
- ATP + CMP -> ADP + CDP in the cytoplasm. cytidylate kinase (CMP), no gene assigned.
- CDP [cytoplasm] -> CDP [nucleus]. CDP transport, no gene assigned.
- CDP [nucleus] -> CDP [cytoplasm]. CDP transport (reversible), no gene assigned.
- CDP [cytoplasm] -> CDP [endoplasmic reticulum membrane]. CDP transport, cytoplasm-ER membrane, no gene assigned.
- CDP [endoplasmic reticulum membrane] -> CDP [cytoplasm]. CDP transport, cytoplasm-ER membrane (reversible), no gene assigned.
- ATP + H+ + H2O -> ammonium + ITP in the cytoplasm. ATP deamination, no gene assigned.
- ADP + H+ + H2O -> ammonium + IDP in the cytoplasm. ADP deamination, no gene assigned.
- 2'-deoxyadenosine [extracellular] -> 2'-deoxyadenosine [cytoplasm]. deoxyadenosine transport, no gene assigned.
- deoxycytidine [extracellular] -> deoxycytidine [cytoplasm]. deoxycytidine transport, no gene assigned.
- 2'-deoxyguanosine [extracellular] -> 2'-deoxyguanosine [cytoplasm]. deoxyguanosine transport, no gene assigned.
- 2'-deoxyinosine [extracellular] -> 2'-deoxyinosine [cytoplasm]. deoxyinosine transport, no gene assigned.
- 2'-deoxyuridine [extracellular] -> 2'-deoxyuridine [cytoplasm]. deoxyuridine transport, encoded by FUI1.
- 2'-deoxyuridine + ATP -> ADP + dUMP + H+ in the cytoplasm. deoxyuridine kinase (ATP:deoxyuridine), no gene assigned.
- dUMP + H2O -> 2'-deoxyuridine + phosphate in the cytoplasm. 5'-nucleotidase (dUMP), no gene assigned.
- dUMP [cytoplasm] -> dUMP [nucleus]. dUMP transport, no gene assigned.
- dUMP [nucleus] -> dUMP [cytoplasm]. dUMP transport (reversible), no gene assigned.
- 3'-dephospho-CoA + ATP -> ADP + coenzyme A + H+ in the cytoplasm. dephospho-CoA kinase, no gene assigned.
- 7,8-dihydroneopterin 3'-triphosphate + H2O -> 7,8-dihydroneopterin 3'-phosphate + diphosphate + H+ in the cytoplasm. dihydroneopterin triphosphate pyrophosphatase, no gene assigned.
- 7,8-dihydroneopterin 3'-phosphate + H2O + 0.00011574 prot_Q9P7F8 -> 7,8-dihydroneopterin + phosphate in the cytoplasm. dihydroneopterin monophosphate dephosphorylase (No1), encoded by GET3.
- 7,8-dihydroneopterin [cytoplasm] -> 7,8-dihydroneopterin [mitochondrion]. dhnpt transport, no gene assigned.
- 7,8-dihydroneopterin [mitochondrion] -> 7,8-dihydroneopterin [cytoplasm]. dhnpt transport (reversible), no gene assigned.
- diphosphate [cytoplasm] -> diphosphate [peroxisome]. diphosphate transport, no gene assigned.
- formate [mitochondrion] -> formate [cytoplasm]. formate transport, no gene assigned.
- formate [cytoplasm] -> formate [extracellular]. formate transport (reversible), encoded by AQR1.
- formate [extracellular] -> formate [cytoplasm]. formate transport, encoded by AQR1.
- ATP + D-fructose 1-phosphate -> ADP + D-fructose 1,6-bisphosphate + H+ in the cytoplasm. fructose-1-phosphate kinase, no gene assigned.
- GDP [Golgi] -> GDP [cytoplasm]. GDP transport, no gene assigned.
- GDP [cytoplasm] -> GDP [nucleus]. GDP transport, no gene assigned.
- guanosine [extracellular] -> guanosine [cytoplasm]. guanosine transport, no gene assigned.
- ATP + guanosine -> ADP + GMP + H+ in the cytoplasm. guanosine kinase, no gene assigned.
- GMP [cytoplasm] + H+ [cytoplasm] -> H+ [extracellular] + GMP [extracellular]. GMP transport via proton symport (reversible), no gene assigned.
- H+ [extracellular] + GMP [extracellular] -> GMP [cytoplasm] + H+ [cytoplasm]. GMP transport via proton symport, no gene assigned.
- guanosine [cytoplasm] -> guanosine [mitochondrion]. guanosine transport, no gene assigned.
- H+ [extracellular] -> H+ [cytoplasm]. H+ diffusion, no gene assigned.
- H+ [cytoplasm] -> H+ [endoplasmic reticulum]. H+ diffusion, no gene assigned.
- H+ [cytoplasm] -> H+ [Golgi]. H+ diffusion, no gene assigned.
- H+ [cytoplasm] -> H+ [lipid particle]. H+ diffusion, no gene assigned.
- H+ [cytoplasm] -> H+ [nucleus]. H+ diffusion, no gene assigned.
- H+ [cytoplasm] -> H+ [peroxisome]. H+ diffusion, no gene assigned.
- H+ [cytoplasm] -> H+ [vacuole]. H+ diffusion, no gene assigned.
- hydrogen peroxide [cytoplasm] -> hydrogen peroxide [nucleus]. hydrogen peroxide transport, no gene assigned.
- inosine [extracellular] -> inosine [cytoplasm]. inosine transport, no gene assigned.
- ATP + inosine -> ADP + H+ + IMP in the cytoplasm. insosine kinase, no gene assigned.
- 1-pyrroline-3-hydroxy-5-carboxylic acid + H+ + H2O -> L-4-hydroxyglutamic semialdehyde in the mitochondrion. L-1-pyrroline-3-hydroxy-5-carboxylate spontaneous conversion to L-4-hydroxyglutamate semialdehyde, no gene assigned.